Organism: Candidatus Pantoea soli. Proteins placed by automatic annotation (unreviewed entries).

Sub-pathway: phosphatidylethanolamine from CDP-diacylglycerol
Step 2 of 2: phosphatidylserine decarboxylase (EC 4.1.1.65). Genes: psd (D8B20_15415, A0A518XGG7)
  a 1,2-diacyl-sn-glycero-3-phospho-L-serine + H(+) = a 1,2-diacyl-sn-glycero-3-phosphoethanolamine + CO2 [RHEA:20828]

Pathway: phosphatidylethanolamine biosynthesis (phospholipid metabolism) in Candidatus Pantoea soli.
